Oxidative phosphorylation in Sinorhizobium mexicanum

Class: Energy metabolism. Proteins placed by automatic annotation (unreviewed entries).

Member: cytochrome-c oxidase (EC 7.1.1.9). Genes: ccoN (FKV68_13640, A0A859QHZ7), ctaD (FKV68_16390, A0A859QKF8), ccoN (FKV68_22080, A0A859QLF2), ccoN (FKV68_00540, A0A859QLK8), ctaD (FKV68_04895, A0A859QNA4), ctaD (FKV68_26950, A0A859QQJ0), ccoN (FKV68_11125, A0A859QR83), ctaD (FKV68_26875, A0A859R646)
  4 Fe(II)-[cytochrome c] + O2 + 8 H(+)(in) = 4 Fe(III)-[cytochrome c] + 2 H2O + 4 H(+)(out) [RHEA:11436]
Other members. Genes: ccoP (FKV68_22065, A0A859QFT6), ccoP (FKV68_00525, A0A859QHP4), ccoP (FKV68_11110, A0A859QNK6), ccoP (FKV68_13655, A0A859QYG4)
